S-adenosyl-L-methionine biosynthesis in Enterovibrio norvegicus FF-454

Class: Amino-acid biosynthesis. Proteins placed by automatic annotation (unreviewed entries).

Sub-pathway: S-adenosyl-L-methionine from L-methionine
Step 1 of 1: methionine adenosyltransferase (EC 2.5.1.6). Genes: metK (A1OK_05740, A0A1E5CFH9)
  L-methionine + ATP + H2O = S-adenosyl-L-methionine + phosphate + diphosphate [RHEA:21080]
